UDP-N-acetyl-D-glucosamine biosynthesis II

Organism: Solanum pennellii
Source: SpennelliiCyc enzyme list, placed on PMN pathways by enzyme name (computationally predicted pathway/genome database)

Reactions in order:
1. D-glucopyranose + ATP => D-glucopyranose 6-phosphate + ADP + H+ (EC 2.7.1.1, 2.7.1.2; GLUCOKIN-RXN)
   enzyme: hexokinase, encoded by Sopen07g002270, Sopen02g036410, Sopen03g039900, Sopen04g035010, Sopen11g024930, Sopen12g003460, Sopen06g024730
2. α-D-glucose 6-phosphate <=> β-D-fructofuranose 6-phosphate (EC 5.3.1.9; PGLUCISOM-RXN)
   enzyme: glucose-6-phosphate isomerase, encoded by Sopen00g007090, Sopen04g030080, Sopen12g006150
3. L-glutamine + β-D-fructofuranose 6-phosphate <=> L-glutamate + D-glucosamine 6-phosphate (EC 2.6.1.16; L-GLN-FRUCT-6-P-AMINOTRANS-RXN)
   no enzyme is linked to this step in the database
4. D-glucosamine 6-phosphate + acetyl-CoA => N-acetyl-D-glucosamine 6-phosphate + H+ + coenzyme A (EC 2.3.1.4; GLUCOSAMINEPNACETYLTRANS-RXN)
   enzyme: glucosamine-6-phosphate acetyltransferase, encoded by Sopen09g004540
5. N-acetyl-D-glucosamine 6-phosphate => N-acetyl-α-D-glucosamine 1-phosphate (EC 5.4.2.3; PHOSACETYLGLUCOSAMINEMUT-RXN)
   enzyme: phosphoacetylglucosamine mutase, encoded by Sopen08g025850
6. UTP + N-acetyl-α-D-glucosamine 1-phosphate + H+ => UDP-N-acetyl-α-D-glucosamine + diphosphate (EC 2.7.7.23; NAG1P-URIDYLTRANS-RXN)
   enzyme: N-acetylglucosamine-1-phosphate uridyltransferase, encoded by Sopen02g017670

Genes (13): Sopen07g002270, Sopen02g036410, Sopen03g039900, Sopen04g035010, Sopen11g024930, Sopen12g003460, Sopen06g024730, Sopen00g007090, Sopen04g030080, Sopen12g006150, Sopen09g004540, Sopen08g025850, Sopen02g017670

Identifier: UDPNACETYLGALSYN-PWY
Synonyms: UDP-N-acetylgalactosamine biosynthesis; hexosamine biosynthetic pathway
Pathway class: UDP-N-acetyl-D-glucosamine Biosynthesis
Evidence in the reference record: computational

Summary (from the reference record of this pathway):
General Information: UDP-N-acetyl-α-D-glucosamine (UDP-GlcNAc) plays an important role in protein and lipid glycosylation in eukaryotes. The glycans on cell surface glycoproteins are instrumental for cell-cell or cell-matrix interactions, although their exact function is poorly understood [PMID 8278542]. Asn (N)-linked glycans (N-glycans) are components of most membrane-associated and secreted proteins in eukaryotic cells. N-glycans are assembled by the initial step of the transfer of a synthesized dolichol-linked oligosaccharide precursor en bloc to a nascent polypeptide chain in the endoplasmic reticulum (see dolichyl-diphosphooligosaccharide biosynthesis) [PMID 17138701]. UDP-GlcNAc also involves the generation of glycosylphosphatidylinositol linkers for anchoring a variety of cell surface molecules to the plasma membrane. Glycosylphosphatidylinositol assembly initiates with the transfer of GlcNAc from UDP-GlcNAc to an L-1-phosphatidyl-inositol (see reaction an L-1-phosphatidyl-inositol + UDP-N-acetyl-α-D-glucosamine = a 6-(N-acetyl-α-D-glucosaminyl)-1-phosphatidyl-1D-myo-inositol + UDP + H+) [PMID 15772281], which is catalyzed by O-linked N-acetylglucosamine transferases (OGTs). OGT activity is required during gametogenesis and embryogenesis [PMID 12136030]. Generation of UDP-GlcNAc is possible by both de novo synthesis (this pathway) and salvage pathways, and the respective enzymes have been identified. In Arabidopsis, enzymes have been predicted to catalyze all the steps of this pathway, but their catalytic activities remain to be ascertained.
